EMBL GEMs Promicromonospora sukumoe 327MFSha3 1: Nitrogen metabolism
Organism: Promicromonospora sukumoe 327MFSha3 1
8 reactions and 7 genes.
The model file names no subsystems; reactions are grouped by the subsystem or pathway that their identifiers have in BiGG, VMH, KEGG or MetaCyc, so a group may be only a fragment of its pathway.

- Allantoin + H2O → Allantoate + H+ in the cytosol. Allantoinase (EC 3.5.2.5), encoded by WP_020013956.1.
- Cyanate + 3 H+ + Bicarbonate → 2 CO2 + Ammonium in the cytosol. Cyanate aminohydrolase (EC 4.2.1.104), encoded by WP_020015003.1.
- CO2 + 5,10-Methylenetetrahydrofolate + NADH + Ammonium → Glycine + NAD+ + 5,6,7,8-Tetrahydrofolate in the cytosol. GLYCL 2 (EC 2.1.2.10), encoded by WP_020013590.1.
- CO2 + H2O ⇌ Carbonic acid in the cytosol. Carboxylic acid dissociation, encoded by WP_020015455.1 or WP_020016546.1.
- Ubiquinol-8 [cytosol] + Nitrate [periplasm] → Ubiquinone-8 [cytosol] + H2O [periplasm] + Nitrite [periplasm]. Nitrate reductase (Ubiquinol-8), no gene assigned.
- NADH + 2 Nitric oxide + 2 O2 → H+ + NAD+ + 2 Nitrate in the cytosol. Nitric oxide dioxygenase (EC 1.14.12.17), encoded by WP_020013457.1.
- NADPH + 2 Nitric oxide + 2 O2 → H+ + NADP+ + 2 Nitrate in the cytosol. Nitric oxide dioxygenase (EC 1.14.12.17), encoded by WP_020013457.1.
- 2 H+ + H2O + (-)-Ureidoglycolate → CO2 + Glyoxylate + 2 Ammonium in the cytosol. Ureidoglycolate hydrolase (EC 3.5.3.19), encoded by WP_020013957.1.

Genes: WP_020013956.1, WP_020015003.1, WP_020013590.1, WP_020015455.1, WP_020016546.1, WP_020013457.1, WP_020013957.1